Organism: Camelus ferus. Proteins placed by automatic annotation (unreviewed entries).

Sub-pathway: L-methionine from L-homocysteine (BhmT route)
Step 1 of 1: betaine--homocysteine S-methyltransferase (EC 2.1.1.5). Genes: BHMT (A0A8B6YHB8)
  L-homocysteine + glycine betaine = N,N-dimethylglycine + L-methionine [RHEA:22336]

Sub-pathway: L-methionine from L-homocysteine (MetH route)
Step 1 of 1: methionine synthase (EC 2.1.1.13). Genes: MTR (A0A8B8TZS2)
  (6S)-5-methyl-5,6,7,8-tetrahydrofolate + L-homocysteine = (6S)-5,6,7,8-tetrahydrofolate + L-methionine [RHEA:11172]

Not placed at a step:
Other members. Genes: BHMT2 (A0A8B8SKS9)

Pathway: L-methionine biosynthesis via de novo pathway (amino-acid biosynthesis) in Camelus ferus.
